Pathway: Terpenoid backbone biosynthesis - Thiocystis violascens
KEGG pathway tvi00900
Organism: Thiocystis violascens (Prokaryotes > Bacteria > other Gammaproteobacteria > Thiocystis)
Projected from a reference pathway through KEGG orthologs, so not all of it need apply to this organism.
Class: Metabolism > Metabolism of terpenoids and polyketides

Terpenoids, also known as isoprenoids, are a large class of natural products consisting of isoprene (C5) units. There are two biosynthetic pathways, the mevalonate pathway and the non-mevalonate pathway or the MEP/DOXP pathway, for the terpenoid building blocks: isopentenyl diphosphate (IPP) and dimethylallyl diphosphate (DMAPP). The action of prenyltransferases then generates higher-order building blocks: geranyl diphosphate (GPP), farsenyl diphosphate (FPP), and geranylgeranyl diphosphate (GGPP), which are the precursors of monoterpenoids (C10), sesquiterpenoids (C15), and diterpenoids (C20), respectively. Condensation of these building blocks gives rise to the precursors of sterols (C30) and carotenoids (C40). The MEP/DOXP pathway is absent in higher animals and fungi, but in green plants the MEP/DOXP and mevalonate pathways co-exist in separate cellular compartments. The MEP/DOXP pathway, operating in the plastids, is responsible for the formation of essential oil monoterpenes and linalyl acetate, some sesquiterpenes, diterpenes, and carotenoids and phytol. The mevalonate pathway, operating in the cytosol, gives rise to triterpenes, sterols, and most sesquiterpenes.

C5 isoprenoid biosynthesis, non-mevalonate pathway (module M00096, complete in this genome)
1) D-Glyceraldehyde 3-phosphate + Pyruvate <=> 1-Deoxy-D-xylulose 5-phosphate. Pyruvate + D-Glyceraldehyde 3-phosphate <=> 1-Deoxy-D-xylulose 5-phosphate + CO2 (R05636, EC 2.2.1.7). Catalysed by 1-deoxy-D-xylulose-5-phosphate synthase: Thivi_1568.
2) 1-Deoxy-D-xylulose 5-phosphate => 2-C-Methyl-D-erythritol 4-phosphate. 2-C-Methyl-D-erythritol 4-phosphate + NADP+ <=> 1-Deoxy-D-xylulose 5-phosphate + NADPH + H+ (R05688, EC 1.1.1.267). Catalysed by 1-deoxy-D-xylulose-5-phosphate reductoisomerase: Thivi_2751.
3) 2-C-Methyl-D-erythritol 4-phosphate => 4-(Cytidine 5'-diphospho)-2-C-methyl-D-erythritol. 2-C-Methyl-D-erythritol 4-phosphate + CTP <=> 4-(Cytidine 5'-diphospho)-2-C-methyl-D-erythritol + Diphosphate (R05633, EC 2.7.7.60). Catalysed by 2-C-methyl-D-erythritol 4-phosphate cytidylyltransferase: Thivi_3977.
4) 4-(Cytidine 5'-diphospho)-2-C-methyl-D-erythritol => 2-Phospho-4-(cytidine 5'-diphospho)-2-C-methyl-D-erythritol. 4-(Cytidine 5'-diphospho)-2-C-methyl-D-erythritol + ATP <=> 2-Phospho-4-(cytidine 5'-diphospho)-2-C-methyl-D-erythritol + ADP (R05634, EC 2.7.1.148). Catalysed by 4-diphosphocytidyl-2-C-methyl-D-erythritol kinase: Thivi_4176.
5) 2-Phospho-4-(cytidine 5'-diphospho)-2-C-methyl-D-erythritol => 2-C-Methyl-D-erythritol 2,4-cyclodiphosphate. 2-Phospho-4-(cytidine 5'-diphospho)-2-C-methyl-D-erythritol <=> 2-C-Methyl-D-erythritol 2,4-cyclodiphosphate + CMP (R05637, EC 4.6.1.12). Catalysed by 2-C-methyl-D-erythritol 2,4-cyclodiphosphate synthase: Thivi_0503.
6) 2-C-Methyl-D-erythritol 2,4-cyclodiphosphate => 1-Hydroxy-2-methyl-2-butenyl 4-diphosphate. 2-C-Methyl-D-erythritol 2,4-cyclodiphosphate + 2 Reduced ferredoxin <=> 1-Hydroxy-2-methyl-2-butenyl 4-diphosphate + H2O + 2 Oxidized ferredoxin (R08689, EC 1.17.7.1). Catalysed by (E)-4-hydroxy-3-methylbut-2-enyl-diphosphate synthase: Thivi_0806. Alternatively: 1-Hydroxy-2-methyl-2-butenyl 4-diphosphate + H2O + Oxidized flavodoxin <=> 2-C-Methyl-D-erythritol 2,4-cyclodiphosphate + Reduced flavodoxin (R10859, EC 1.17.7.3). Catalysed by (E)-4-hydroxy-3-methylbut-2-enyl-diphosphate synthase: Thivi_0806.
7) 1-Hydroxy-2-methyl-2-butenyl 4-diphosphate => Isopentenyl diphosphate. 1-Hydroxy-2-methyl-2-butenyl 4-diphosphate + 2 Reduced ferredoxin + 2 H+ <=> Isopentenyl diphosphate + 2 Oxidized ferredoxin + H2O (R05884, EC 1.17.7.4). Catalysed by 4-hydroxy-3-methylbut-2-en-1-yl diphosphate reductase: Thivi_4529.
8) Isopentenyl diphosphate <=> Dimethylallyl diphosphate (R01123, EC 5.3.3.2). Catalysed by isopentenyl-diphosphate Delta-isomerase: Thivi_1991.

C10-C20 isoprenoid biosynthesis, bacteria (module M00364, complete in this genome)
1) Dimethylallyl diphosphate + Isopentenyl diphosphate => Geranyl diphosphate. Dimethylallyl diphosphate + Isopentenyl diphosphate <=> Diphosphate + Geranyl diphosphate (R01658, EC 2.5.1.1). Catalysed by geranylgeranyl diphosphate synthase, type II: Thivi_2014, Thivi_4010.
2) Geranyl diphosphate + Isopentenyl diphosphate => trans,trans-Farnesyl diphosphate. Geranyl diphosphate + Isopentenyl diphosphate <=> Diphosphate + trans,trans-Farnesyl diphosphate (R02003, EC 2.5.1.10). Catalysed by geranylgeranyl diphosphate synthase, type II: Thivi_2014, Thivi_4010.
3) trans,trans-Farnesyl diphosphate + Isopentenyl diphosphate => Geranylgeranyl diphosphate. trans,trans-Farnesyl diphosphate + Isopentenyl diphosphate <=> Diphosphate + Geranylgeranyl diphosphate (R02061, EC 2.5.1.29). Catalysed by geranylgeranyl diphosphate synthase, type II: Thivi_2014, Thivi_4010.

Further reactions
Acetyl-CoA <=> Acetoacetyl-CoA. 2 Acetyl-CoA <=> CoA + Acetoacetyl-CoA (R00238, EC 2.3.1.9). Catalysed by acetyl-CoA C-acetyltransferase: Thivi_3439.
trans-Anhydromevalonate 5-phosphate => Isopentenyl phosphate. trans-Anhydromevalonate 5-phosphate <=> Isopentenyl phosphate + CO2 (R12895, EC 4.1.1.126). Catalysed by flavin prenyltransferase: Thivi_3617.
1-Hydroxy-2-methyl-2-butenyl 4-diphosphate => Dimethylallyl diphosphate. Dimethylallyl diphosphate + 2 Oxidized ferredoxin + H2O <=> 1-Hydroxy-2-methyl-2-butenyl 4-diphosphate + 2 Reduced ferredoxin + 2 H+ (R08210, EC 1.17.7.4). Catalysed by 4-hydroxy-3-methylbut-2-en-1-yl diphosphate reductase: Thivi_4529.
trans,trans-Farnesyl diphosphate => di-trans,poly-cis-Undecaprenyl diphosphate. trans,trans-Farnesyl diphosphate + 8 Isopentenyl diphosphate <=> di-trans,poly-cis-Undecaprenyl diphosphate + 8 Diphosphate (R06447, EC 2.5.1.31). Catalysed by undecaprenyl diphosphate synthase: Thivi_2749.
trans,trans-Farnesyl diphosphate => all-trans-Octaprenyl diphosphate. trans,trans-Farnesyl diphosphate + 5 Isopentenyl diphosphate <=> all-trans-Octaprenyl diphosphate + 5 Diphosphate (R09248, EC 2.5.1.90). Catalysed by octaprenyl-diphosphate synthase: Thivi_2546.
Geranylgeranyl diphosphate => Phytyl diphosphate. Geranylgeranyl diphosphate + 3 H+ + 3 NADPH <=> Phytyl diphosphate + 3 NADP+ (R02063, EC 1.3.1.83). Catalysed by geranylgeranyl diphosphate/geranylgeranyl-bacteriochlorophyllide a reductase: Thivi_2414.

Modules complete in this genome
C10-C20 isoprenoid biosynthesis, bacteria (M00364)
C5 isoprenoid biosynthesis, non-mevalonate pathway (M00096)
